Organism: Sphagnum fallax
Source: SfallaxCyc enzyme list, placed on PMN pathways by enzyme name (computationally predicted pathway/genome database)

Reaction steps:
1. β-D-fructofuranose 6-phosphate <=> D-mannopyranose 6-phosphate (EC 5.3.1.8)
   enzyme: mannose-6-phosphate isomerase, encoded by Sphfalx17G046300
2. D-mannopyranose 6-phosphate + NADPH + H+ => NADP+ + D-mannitol 1-phosphate (EC 1.1.1.224)
   enzyme: mannose 6-phosphate reductase, encoded by Sphfalx06G089300
3. H2O + D-mannitol 1-phosphate => phosphate + D-mannitol (EC 3.1.3.22)
   no enzyme is linked to this step in the database

Genes (2): Sphfalx17G046300, Sphfalx06G089300

Pathway name: mannitol biosynthesis

Identifier: PWY-3881
Pathway class: Alditol Biosynthesis
Evidence in the reference record: computational

Summary (from the reference record of this pathway):
Mannitol, a six carbon polyol, is the most widely distributed sugar alcohol in nature and has been reported in more than 100 species of vascular plants. Mannitol is known as a 'compatible solute' because its accumulation does not interfere with normal metabolism. High compatible solute concentrations prevent loss of water or balance salt accumulation; however protection may also occur at concentrations too low for significant osmotic effects. It has been suggested that sugar alcohols, because of their water-like hydroxyl groups, may mimic the structure of water and maintain an artificial sphere of hydration around macromolecules. They have also been postulated as scavengers of activated oxygen species preventing peroxidation of lipids and resulting cell damage. In plants, mannitol comprises a significant portion of the soluble carbohydrates in many species. Mannitol synthesis occurs simultaneously with either sucrose synthesis or with raffinose saccharide synthesis. To date no plants have been found that only produce mannitol. Mannitol is a major photosynthetic product and form of transportable carbohydrate comprising 10 to 60% of the soluble carbohydrates. Additionally, mannitol-producing plants exhibit a high degree of salt tolerance. In higher plants, mannitol biosynthesis occurs via the isomerization of fructose-6-phosphate to mannose-6-phosphate which is in turn converted to mannitol-1-phosphate by the NADPH-dependent mannose-6-phosphate reductase, M6PR. The final step of conversion of mannitol-1-phosphate to mannitol is irreversible. Interestingly, transgenic Arabidopsis plants overexpressing Apium graveolens M6PR were shown to produce mannitol but also a mannitol-derivative: 1-O-β-D-glucopyranosyl-D-mannitol (GPM), one of two constituents of the industrial sweetener isomalt. Incidentally, these transgenic plants were also shown to have increased salt-tolerance without any observed phenotypical defects.
